galactolipid biosynthesis I

Organism: Dioscorea rotundata
Source: DrotundataCyc enzyme list, placed on PMN pathways by enzyme name (computationally predicted pathway/genome database)

Identifier: PWY-401
Synonyms: galactosylglyceride biosynthesis I; glycosylglyceride biosynthesis
Pathway class: Glycolipid Biosynthesis
Evidence in the reference record: computational

Summary (from the reference record of this pathway):
General Info Phosphoglycerides (phospholipids) are major membrane lipids found in nature which have phosphate as their hydrophilic heads. In contrast, the plant plastid (including chloroplast) membrane only has phosphoglycerides as a minor constituent. Instead, glycosylglycerides (glycolipids) are the main membrane lipids, which have sugars as their hydrophilic heads. There are three important glycosylglycerides: monogalactosyldiacylglycerol (MGDG), digalactosyldiacylglycerol (DGDG), and sulfoquinovosyldiacylglycerol (SQDG, see sulfolipid biosynthesis). Both MGDG and DGDG have galactose as the sugar group and are also known as galactolipids. SQDG has sulfoquinovose as the sugar group and is thus known as sulfolipid. All these glycosylglycerides are synthesized within the chloroplast using diacylglycerol (DAG) as the substrate. In plants, DAG and DAG-derived glycosylglycerides are classified as either prokaryotic or eukaryotic. The prokaryotic pathway uses fatty acids synthesized de novo in plastids. Because of the substrate specificity of plastid acyltransferases, the DAG pool made from the prokaryotic pathway has 16-carbon fatty acids at the sn-2 position of glycerol backbone, and 18-carbon at the sn-1 position. The C18/C16 structure is similar to that of cyanobacteria glycerolipids and is called prokaryotic. In the eukaryotic pathway, fatty acids synthesized in plastids are exported to cytosol, and are used in endoplasmic reticulum for the synthesis of DAG. Because of the substrate specificity of ER isozyme acyltransferases, the DAG pool is highly enriched with 18-carbon fatty acids at sn-1 and sn-2 positions. The C18/C18 structure is only found in eukaryotic lipids, and is thus called eukaryotic. About this pathway In Arabidopsis, MGD1 and DGD1 are responsible for the bulk of MGDG and DGDG biosynthesis, respectively. MGD2, MGD3 and DGD2 are of conditional importance in glycolipid biosynthesis when the plants are under phosphate deprivation. In addition to MGDG and DGDG, under certain circumstances, plants can synthesize higher galactosylated forms of galactoglycerolipids by a galactolipid:galactolipid galactosyltransferase (GGGT). The GGGT activity is not detectable in plants under normal growth conditions. Since GGGT activity also generates a DAG molecule, by providing DAG, it is postulated to be involved in remodeling of MGDG or triacylglycerol biosynthesis in extreme conditions.

Steps:
1. UDP-α-D-galactose + a 1,2-diacyl-sn-glycerol => a 1,2-diacyl-3-O-(β-D-galactopyranosyl)-sn-glycerol + UDP + H+ (EC 2.4.1.46; 2.4.1.46-RXN)
   enzyme: monogalactosyldiacylglycerol synthase, encoded by DRNTG_11468, DRNTG_11469, DRNTG_02405, DRNTG_21795
2. 2 1,2-diacyl-3-O-(β-D-galactopyranosyl)-sn-glycerol => a 1,2-diacyl-sn-glycerol + a 1,2-diacyl-3-O-[β-D-galactosyl-(1→6)-β-D-galactosyl]-sn-glycerol (EC 2.4.1.184; RXN-1226)
   no enzyme is linked to this step in the database
3. a 1,2-diacyl-3-O-(β-D-galactopyranosyl)-sn-glycerol + a 1,2-diacyl-3-O-[β-D-galactosyl-(1→6)-β-D-galactosyl]-sn-glycerol => a trigalactosyldiacylglycerol + a 1,2-diacyl-sn-glycerol (EC 2.4.1.184; RXN-9721)
   no enzyme is linked to this step in the database
4. a 1,2-diacyl-3-O-(β-D-galactopyranosyl)-sn-glycerol + a trigalactosyldiacylglycerol => a tetragalactosyldiacylglycerol + a 1,2-diacyl-sn-glycerol (EC 2.4.1.184; RXN-16635)
   no enzyme is linked to this step in the database
5. UDP-α-D-galactose + a 1,2-diacyl-3-O-(β-D-galactopyranosyl)-sn-glycerol => an α,β-digalactosyldiacylglycerol + UDP + H+ (EC 2.4.1.241; RXN-1225)
   enzyme: digalactosyldiacylglycerol synthase, encoded by DRNTG_34053, DRNTG_02264, DRNTG_27176, DRNTG_29391
   follows step 1

Genes (8): DRNTG_11468, DRNTG_11469, DRNTG_02405, DRNTG_21795, DRNTG_34053, DRNTG_02264, DRNTG_27176, DRNTG_29391
